MapMan bin: Cell cycle organisation > mitosis and meiosis > meiotic recombination > meiotic crossover > RTR Holliday junction dissolution complex > non-catalytic component RMI1
Species: Pisum sativum
Database: MapMan bin assignment (PLAZA 5.0)
Identifier: 13.3.5.5.3.3
Parent bin: Cell cycle organisation > mitosis and meiosis > meiotic recombination > meiotic crossover > RTR Holliday junction dissolution complex

Genes assigned to this bin (1):
- Psat7g037120
